# Protein biosynthesis > ribosome biogenesis > rRNA biosynthesis > RNA endonuclease (FCF1)

Organism: Ananas comosus
Source: MapMan bin assignment (PLAZA 5.0)

Genes assigned to this bin (1):
- LOC109718000 (rRNA-processing protein FCF1 homolog)

Identifier: 17.1.1.7
Parent bin: Protein biosynthesis > ribosome biogenesis > rRNA biosynthesis
